Organism: Vigna radiata
Source: PlantRegMap
Method: promoter motif matches that lie in conserved elements or pass the FunTFBS conservation filter

Targets with a functional binding site (FunTFBS) (22):
Vradi06g10450, Vradi08g07340, Vradi02g09860, Vradi02g05600, Vradi09g03330, Vradi08g09980, Vradi07g17100, Vradi02g12150, Vradi04g07820, Vradi10g08120, Vradi0111s00360, Vradi07g21850, Vradi04g06370, Vradi08g20640, Vradi06g15750, Vradi07g24530, Vradi02g02230, Vradi06g16790, Vradi02g00990, Vradi06g13870, Vradi03g00650, Vradi09g07330

Targets with a motif in a conserved element (72):
Vradi04g07720, Vradi04g03050, Vradi02g07220, Vradi07g30230, Vradi06g09670, Vradi07g06940, Vradi0023s00730, Vradi09g01270, Vradi05g12100, Vradi06g04070, Vradi0206s00100, Vradi0305s00020, Vradi0361s00100, Vradi0236s00020, Vradi02g09360, Vradi0165s00140, Vradi03g05640, Vradi07g20320, Vradi0161s00270, Vradi11g06790, Vradi07g10540, Vradi02g02040, Vradi08g01200, Vradi02g06240, Vradi07g15380,
Vradi05g03040, Vradi07g09950, Vradi01g10400, Vradi04g04090, Vradi02g09640, Vradi0083s01250, Vradi03g09740, Vradi06g15180, Vradi0179s00010, Vradi0129s00220, Vradi05g20410, Vradi07g19880, Vradi05g02290, Vradi02g12950, Vradi04g05920, Vradi03g08980, Vradi0131s00100, Vradi03g07190, Vradi08g17710, Vradi08g04390, Vradi04g10400, Vradi10g06100, Vradi05g20560, Vradi05g21460, Vradi10g09010,
Vradi02g12960, Vradi07g19430, Vradi06g16140, Vradi0007s00780, Vradi09g06730, Vradi03g05690, Vradi10g12980, Vradi10g11010, Vradi07g08040, Vradi05g05430, Vradi07g03550, Vradi05g17580, Vradi06g01610, Vradi02g00930, Vradi0183s00070, Vradi0421s00010, Vradi10g02820, Vradi04g07030, Vradi06g11290, Vradi0091s00200, Vradi01g10940, Vradi08g19990

Regulon: Vradi0073s00080 targets
